Enterobacter cloacae CZ862

Carbohydrate-active enzymes of this genome, by CAZy family (locus or protein name [GenBank protein]).
Taxonomy ID: 550
Lineage: cellular organisms; Bacteria; Pseudomonadati; Pseudomonadota; Gammaproteobacteria; Enterobacterales; Enterobacteriaceae; Enterobacter; complex; Enterobacter cloacae
Glycoside Hydrolases (GH) in 73 proteins; GlycosylTransferases (GT) in 45 proteins; Polysaccharide Lyases (PL) in 1 proteins; Carbohydrate Esterases (CE) in 7 proteins; Auxiliary Activitys (AA) in 2 proteins; Carbohydrate-Binding Modules (CBM) in 14 proteins

GH1 (5): KDU74_06750 [QUG53400.1]; KDU74_18735 [QUG50827.1]; KDU74_19165 [QUG50902.1]; KDU74_21600 [QUG51333.1]; KDU74_19705 [QUG50998.1]
GH2 (3): KDU74_08565 [QUG53713.1]; KDU74_01620 [QUG54558.1]; KDU74_22295 (LacZ) [QUG51440.1]
GH3 (2): KDU74_05210 (NagZ) [QUG53115.1]; KDU74_23515 (BglX) [QUG51670.1]
GH4 (3): KDU74_04760 [QUG53037.1]; KDU74_15835 [QUG50311.1]; KDU74_21010 [QUG51221.1]
GH5 (1): KDU74_17475 [QUG50597.1]
GH8 (1): KDU74_13380 (BcsZ) [QUG54655.1]
GH13 (6): KDU74_25205 (AmyA) [QUG51959.1]; KDU74_01720 (TreY) [QUG52509.1]; KDU74_02360 [QUG52624.1]; KDU74_02875 [QUG52711.1]; KDU74_15210 [QUG50196.1]; KDU74_17075 (TreC) [QUG50523.1]
GH18 (1): KDU74_04910 [QUG53063.1]
GH19 (1): KDU74_21480 [QUG51309.1]
GH19+CBM73 (1): KDU74_06420 [QUG53337.1]
GH20 (1): KDU74_17055 [QUG50520.1]
GH23 (6): KDU74_20715 [QUG51168.1]; KDU74_18120 (SltY) [QUG50720.1]; KDU74_20860 (MltF) [QUG51193.1]; KDU74_23120 [QUG51597.1]; KDU74_17900 (MltC) [QUG50677.1]; KDU74_01275 (EmtA) [QUG52438.1]
GH23+CBM50+CBM50 (1): KDU74_09685 (MltD) [QUG53904.1]
GH24 (6): KDU74_11030 [QUG54142.1]; KDU74_24750 [QUG51876.1]; KDU74_25360 [QUG51985.1]; KDU74_14485 [QUG50073.1]; KDU74_20615 [QUG51149.1]; KDU74_23025 [QUG51578.1]
GH31 (3): KDU74_15565 (YicI) [QUG50264.1]; KDU74_06720 [QUG53395.1]; KDU74_16260 [QUG50388.1]
GH32 (2): KDU74_01565 [QUG52485.1]; KDU74_23635 [QUG51690.1]
GH33 (1): KDU74_02120 [QUG52580.1]
GH36 (1): KDU74_16410 [QUG50416.1]
GH37 (2): KDU74_13290 [QUG49875.1]; KDU74_01295 [QUG52442.1]
GH38 (1): KDU74_07230 (MngB) [QUG53484.1]
GH42 (1): KDU74_05775 [QUG53217.1]
GH43 (1): KDU74_10210 [QUG53993.1]
GH43+CBM91 (1): KDU74_16970 [QUG50506.1]
GH53 (1): KDU74_05780 [QUG53218.1]
GH65 (1): KDU74_02840 [QUG52705.1]
GH73 (2): KDU74_05345 (FlgJ) [QUG53140.1]; KDU74_15205 [QUG50195.1]
GH77 (1): KDU74_12700 (MalQ) [QUG54441.1]
GH88 (1): KDU74_10575 [QUG54062.1]
GH102 (1): KDU74_19295 (MltA) [QUG50923.1]
GH103 (1): KDU74_19785 (MltB) [QUG51014.1]
GH105 (1): KDU74_00840 [QUG54550.1]
GH154 (1): KDU74_10585 [QUG54064.1]
GH186 (2): KDU74_05505 (MdoG) [QUG53172.1]; KDU74_02295 [QUG52612.1]
GHnc (4): KDU74_00220 [QUG52247.1]; KDU74_15805 [QUG50306.1]; KDU74_25315 [QUG51977.1]; KDU74_05260 (YceG) [QUG53124.1]
GT2 (16): KDU74_02965 (PgaC) (fragment) [QUG54576.1]; KDU74_01650 [QUG52498.1]; KDU74_10435 (PgaC) [QUG54035.1]; KDU74_13070 (ArnC) [QUG54652.1]; KDU74_15375 [QUG50227.1]; KDU74_15425 [QUG50237.1]; KDU74_25165 [QUG51954.1]; KDU74_21460 [QUG51305.1]; KDU74_23895 (WcaA) [QUG51733.1]; KDU74_23995 (fragment) [QUG51751.1]; KDU74_15445 [QUG50241.1]; KDU74_13390 (BcsA) [QUG49891.1]; KDU74_12995 [QUG54499.1]; KDU74_24005 (fragment) [QUG51753.1]; KDU74_05500 (MdoH) [QUG53171.1]; KDU74_23915 (WcaE) [QUG51736.1]
GT4 (8): KDU74_24035 [QUG51758.1]; KDU74_15410 [QUG50234.1]; KDU74_23940 (WcaI) [QUG51741.1]; KDU74_23970 (WcaL) [QUG51746.1]; KDU74_24020 (fragment) [QUG51756.1]; KDU74_15415 [QUG50235.1]; KDU74_24030 (fragment) [QUG54756.1]; KDU74_24010 [QUG51754.1]
GT5 (1): KDU74_12740 (GlgA) [QUG54651.1]
GT9 (3): KDU74_15405 (RfaQ) [QUG50233.1]; KDU74_15400 (RfaC) [QUG50232.1]; KDU74_15395 (RfaF) [QUG50231.1]
GT19 (1): KDU74_09845 (LpxB) [QUG53928.1]
GT20 (1): KDU74_00720 (OtsA) [QUG52336.1]
GT26 (1): KDU74_13710 (RffM) [QUG49940.1]
GT28 (1): KDU74_10310 (MurG) [QUG54013.1]
GT30 (1): KDU74_15440 (WaaA) [QUG50240.1]
GT35 (2): KDU74_12735 (GlgP) [QUG54448.1]; KDU74_12705 (MalP) [QUG54442.1]
GT51 (4): KDU74_11680 (MtgA) [QUG54258.1]; KDU74_12605 (MrcA) [QUG54422.1]; KDU74_21025 (PbpC) [QUG51223.1]; KDU74_10005 (MrcB) [QUG53960.1]
GT56 (1): KDU74_13720 [QUG49942.1]
GT83 (1): KDU74_13055 (ArnT) [QUG54511.1]
GT119 (2): KDU74_10315 (FtsW) [QUG54014.1]; KDU74_07580 (MrdB) [QUG53542.1]
GT120 (1): KDU74_13715 (WzyE) [QUG49941.1]
GTnc (1): KDU74_23905 (WcaC) [QUG51735.1]
PL22 (1): KDU74_19090 [QUG50887.1]
CE4 (1): KDU74_05860 (PuuE) [QUG53233.1]
CE4+GH153 (1): KDU74_10430 (PgaB) [QUG54034.1]
CE8 (1): KDU74_07055 [QUG53455.1]
CE9 (2): KDU74_07425 (NagA) [QUG53520.1]; KDU74_11335 (NagA) [QUG54197.1]
CE11 (1): KDU74_10280 (LpxC) [QUG54007.1]
CEnc (1): KDU74_04755 (ChbG) [QUG53036.1]
AA10 (1): KDU74_01500 (fragment) [QUG52474.1]
AA10+CBM73 (1): KDU74_17045 (GbpA) [QUG50518.1]
CBM5 (1): KDU74_10800 [QUG54103.1]
CBM34+GH13 (1): KDU74_08890 (MalZ) [QUG53774.1]
CBM48+GH13 (3): KDU74_12750 (GlgX) [QUG54450.1]; KDU74_01715 (TreZ) [QUG52508.1]; KDU74_01725 (GlgX) [QUG52510.1]
CBM50 (4): KDU74_18800 [QUG54703.1]; KDU74_10570 (LysM) [QUG54061.1]; KDU74_00930 (MepM) [QUG52375.1]; KDU74_19535 (NlpD) [QUG50966.1]
CBMnc+GH13 (1): KDU74_12755 (GlgB) [QUG54451.1]